2-deoxy-D-ribose 1-phosphate degradation in Aquimarina brevivitae

Class: Carbohydrate degradation. Proteins placed by automatic annotation (unreviewed entries).

Sub-pathway: D-glyceraldehyde 3-phosphate and acetaldehyde from 2-deoxy-alpha-D-ribose 1-phosphate
Step 2 of 2: deoxyribose-phosphate aldolase (EC 4.1.2.4). Genes: deoC (EV197_0899, A0A4Q7PGP0)
  2-deoxy-D-ribose 5-phosphate = D-glyceraldehyde 3-phosphate + acetaldehyde [RHEA:12821]
